Organism: Streptomyces griseoflavus Tu4000. Proteins placed by automatic annotation (unreviewed entries).

Member: phosphatidylglycerol--prolipoprotein diacylglyceryl transferase (EC 2.5.1.145). Genes: lgt (SSRG_04692, D9XP71)
  L-cysteinyl-[prolipoprotein] + a 1,2-diacyl-sn-glycero-3-phospho-(1'-sn-glycerol) = an S-1,2-diacyl-sn-glyceryl-L-cysteinyl-[prolipoprotein] + sn-glycerol 1-phosphate + H(+) [RHEA:56712]

Pathway: lipoprotein biosynthesis (diacylglyceryl transfer) (protein modification) in Streptomyces griseoflavus Tu4000.
